A KEGG organism pathway
Organism: Petaurus breviceps papuanus (sugar glider) (Eukaryotes > Animals > Mammals > other Metatheria)
Genes are placed on KEGG's reference pathway by orthology. The organism may not use every step.

Interactions and regulation (reference wiring, genes placed by orthology):
- Key: -> activation, -| inhibition, => induced expression, =| repressed expression, --- binding, -+- dissociation, ..> indirect effect, -/- lost interaction, ... state change.
- IRAK4 --- MYD88; IRAK1
- IRAK1 phosphorylates NFKBIA
- NFKBIA --- REL
- BTRC/FBXW11 -> NFKBIA (ubiquitination)
- DUOX2/DUOX1 -> Hydrogen peroxide
- MAP3K4 -> MAP2K3 (phosphorylation)
- MAP2K3 -> MAPK14 group (MAPK14, MAPK13, MAPK11, MAPK12) (phosphorylation)
- MAPK14 group -> ATF2 (phosphorylation)
- MAP2K7 -> MAPK8/MAPK9/MAPK10 (phosphorylation)
- UBE2D4 group (UBE2D4, UBE2D3, UBE2D1, UBE2D2) --- UBE2V1/UBE2V2; 138155104 [BIRC2_3]
- 138155104 [BIRC2_3] --- CASP8 (ubiquitination)
- CASP8 --- FADD
- IKBKB -> NFKB1 (phosphorylation)

Genes:
- 138153736: peptidoglycan recognition protein [K01446]
- PGLYRP2 (138160313): peptidoglycan recognition protein [K01446]
- PGLYRP1 (138161543): peptidoglycan recognition protein [K01446]
- FADD (138144951): FAS-associated death domain protein [K02373]
- NFKB1 (138165627): nuclear factor NF-kappa-B p105 subunit [K02580]
- BTRC (138169386): F-box and WD-40 domain protein 1/11 [K03362]
- FBXW11 (138172652): F-box and WD-40 domain protein 1/11 [K03362]
- CASP8 (138146686): caspase 8 [K04398; EC 3.4.22.61]
- TAB2 (138147301): TAK1-binding protein 2 [K04404]
- MAP3K4 (138147798): (RefSeq) mitogen-activated protein kinase kinase kinase 4 isoform X1 [K04428; EC 2.7.11.25]
- MAP2K7 (138166847): (RefSeq) dual specificity mitogen-activated protein kinase kinase 7 isoform X1 [K04431; EC 2.7.12.2]
- MAP2K3 (138158622): (RefSeq) dual specificity mitogen-activated protein kinase kinase 3 isoform X1 [K04432; EC 2.7.12.2]
- MAPK8 (138145585): (RefSeq) mitogen-activated protein kinase 8 isoform X1 [K04440; EC 2.7.11.24]
- MAPK9 (138153422): (RefSeq) mitogen-activated protein kinase 9 isoform X1 [K04440; EC 2.7.11.24]
- MAPK10 (138165197): (RefSeq) mitogen-activated protein kinase 10 isoform X1 [K04440; EC 2.7.11.24]
- MAPK14 (138150120): (RefSeq) mitogen-activated protein kinase 14 isoform X1 [K04441; EC 2.7.11.24]
- MAPK13 (138150124): (RefSeq) mitogen-activated protein kinase 13 isoform X1 [K04441; EC 2.7.11.24]
- MAPK11 (138173051): (RefSeq) mitogen-activated protein kinase 11 [K04441; EC 2.7.11.24]
- MAPK12 (138173052): (RefSeq) mitogen-activated protein kinase 12 isoform X1 [K04441; EC 2.7.11.24]
- ATF2 (138146516): cyclic AMP-dependent transcription factor ATF-2 [K04450]
- MYD88 (138158225): myeloid differentiation primary response protein MyD88 [K04729]
- IRAK1 (138177309): (RefSeq) interleukin-1 receptor-associated kinase 1 isoform X1 [K04730; EC 2.7.11.1]
- IRAK4 (138165861): (RefSeq) interleukin-1 receptor-associated kinase 4 [K04733; EC 2.7.11.1]
- NFKBIA (138156812): NF-kappa-B inhibitor alpha [K04734]
- UBE2D4 (138160804): ubiquitin-conjugating enzyme E2 D [K06689; EC 2.3.2.23]
- UBE2D3 (138166101): ubiquitin-conjugating enzyme E2 D [K06689; EC 2.3.2.23]
- UBE2D1 (138172169): ubiquitin-conjugating enzyme E2 D [K06689; EC 2.3.2.23]
- UBE2D2 (138174140): ubiquitin-conjugating enzyme E2 D [K06689; EC 2.3.2.23]
- IKBKB (138152084): (RefSeq) inhibitor of nuclear factor kappa-B kinase subunit beta isoform X1 [K07209; EC 2.7.11.10]
- REL (138146892): c-Rel proto-oncogene protein [K09254]
- ANK2 (138166908): ankyrin-2 [K09255]
- UBE2V1 (138149399): ubiquitin-conjugating enzyme E2 variant [K10704]
- UBE2V2 (138170521): ubiquitin-conjugating enzyme E2 variant [K10704]
- DUOX2 (138175266): dual oxidase [K13411; EC 1.6.3.1, 1.11.1.-]
- DUOX1 (138175267): dual oxidase [K13411; EC 1.6.3.1, 1.11.1.-]
- 138155104: baculoviral IAP repeat-containing protein 2-like isoform X1 [K16060]

This pathway is Toll and Imd signaling pathway - Petaurus breviceps papuanus (sugar glider).
KEGG pathway pbrv04624
Class: Organismal Systems > Immune system

Insects, such as Drosophila, have evolved complex mechanisms to combat microbial infection. TOLL and IMD pathways are responsible for the immune response that functions through the production of antimicrobial peptides (AMPs). The TOLL pathway mainly detects fungi, Gram-positive bacteria and virulence factors (proteases et al.). Activation of the TOLL pathway results in degradation of Cactus and localization of Dorsal and Dif to the nucleus. On the other hand, the IMD pathway responses to Gram-negative bacteria and leads to the activation of Relish. Dorsal, Dif and Relish induce the transcriptional up-regulation of AMPs in the nucleus.
